Nitrogen metabolism in Photobacterium sanctipauli A 394
Subsystem of EMBL GEMs Photobacterium sanctipauli A 394, a genome-scale metabolic model of Photobacterium sanctipauli A 394. It holds 14 reactions and 22 genes.
The model file names no subsystems; reactions are grouped by the subsystem or pathway that their identifiers have in BiGG, VMH, KEGG or MetaCyc, so a group may be only a fragment of its pathway.

reaction | equation | compartment | EC | gene rule | PMID
Allantoinase | Allantoin + H2O -> Allantoate + H+ | cytosol | 3.5.2.5 | WP_036817046.1 or WP_036831904.1 or WP_036832732.1 | -
Carbamate kinase | ATP + CO2 + Ammonium <-> ADP + Carbamoyl phosphate + 2 H+ | cytosol | 2.7.2.2 | WP_036828344.1 or WP_051902306.1 | -
GLYCL 2 | CO2 + 5,10-Methylenetetrahydrofolate + NADH + Ammonium -> Glycine + NAD+ + 5,6,7,8-Tetrahydrofolate | cytosol | 2.1.2.10 | WP_036818452.1 | -
NADH:flavorubredoxin oxidoreductase | H+ + NADH + 2 Nitric oxide -> H2O + Nitrous oxide + NAD+ | cytosol | 1.7.1.14 | WP_036816421.1 and WP_036816424.1 | -
Nitrous oxide reductase (nadh) | H+ + Nitrous oxide + NADH -> H2O + NAD+ + Nitrogen | cytosol | 1.7.99.6 | WP_036822636.1 | -
Nitrate reductase (Ubiquinol-8) | Ubiquinol-8 [cytosol] + Nitrate [periplasm] -> Ubiquinone-8 [cytosol] + H2O [periplasm] + Nitrite [periplasm] | several | - | (WP_036822593.1 and WP_036822595.1 and WP_081879127.1) or (WP_036822588.1 and WP_036822590.1 and WP_036822593.1 and WP_036822595.1 and WP_081879127.1) | -
Nitrite Reductase (Ubiquinole-8, periplasm) | 3 Ubiquinol-8 [cytosol] + 2 H+ [periplasm] + Nitrite [periplasm] -> 3 Ubiquinone-8 [cytosol] + 2 H2O [periplasm] + Ammonium [periplasm] | several | - | WP_036830951.1 and WP_036830953.1 and WP_036830955.1 and WP_081879064.1 | -
Nitrite Reductase (Menaquinole-8, periplasm) | 3 Menaquinol 8 [cytosol] + 2 H+ [periplasm] + Nitrite [periplasm] -> 3 Menaquinone 8 [cytosol] + 2 H2O [periplasm] + Ammonium [periplasm] | several | - | WP_036830951.1 and WP_036830953.1 and WP_036830955.1 and WP_081879064.1 | -
Nitrate reductase (Menaquinol-8) (periplasm) | Menaquinol 8 [cytosol] + Nitrate [periplasm] -> Menaquinone 8 [cytosol] + H2O [periplasm] + Nitrite [periplasm] | several | 1.7.99.4 | WP_036822593.1 and WP_036822595.1 and WP_081879127.1 | -
Nitric oxide dioxygenase | NADH + 2 Nitric oxide + 2 O2 -> H+ + NAD+ + 2 Nitrate | cytosol | 1.14.12.17 | WP_036832312.1 | -
Ferredoxin-nitrate reductase | 2 H+ + Nitrate + 2 Reduced ferredoxin -> H2O + Nitrite + 2 Oxidized ferredoxin | cytosol | 1.7.7.2 | WP_036818380.1 | -
Nitric oxide dioxygenase | NADPH + 2 Nitric oxide + 2 O2 -> H+ + NADP+ + 2 Nitrate | cytosol | 1.14.12.17 | WP_036832312.1 | -
Tyramine:oxygen oxidoreductase(deaminating)(flavin-containing) (periplasm) | H2O + O2 + Tyramine -> 4-Hydroxyphenylacetaldehyde + Hydrogen peroxide + Ammonium | periplasm | 1.4.99.4 | - | -
Ureidoglycolate hydrolase | 2 H+ + H2O + (-)-Ureidoglycolate -> CO2 + Glyoxylate + 2 Ammonium | cytosol | 3.5.3.19 | WP_036825821.1 or WP_051902358.1 | -

Genes: WP_036817046.1, WP_036831904.1, WP_036832732.1, WP_036828344.1, WP_051902306.1, WP_036818452.1, WP_036822636.1, WP_036818380.1, WP_036816421.1, WP_036816424.1, WP_036822593.1, WP_036822595.1, WP_081879127.1, WP_036822588.1, WP_036822590.1, WP_036832312.1, WP_036830951.1, WP_036830953.1, WP_036830955.1, WP_081879064.1, WP_036825821.1, WP_051902358.1